UMP biosynthesis via salvage pathway in Aeromicrobium ginsengisoli

Class: Pyrimidine metabolism. Proteins placed by automatic annotation (unreviewed entries).

Sub-pathway: UMP from uracil
Step 1 of 1: uracil phosphoribosyltransferase (EC 2.4.2.9). Genes: upp (ESP70_017140, A0A5M4FD67)
  UMP + diphosphate = 5-phospho-alpha-D-ribose 1-diphosphate + uracil [RHEA:13017]
